Organism: Chlamydomonas reinhardtii. PlantSEED functional roles with their genes and reactions; genes were assigned by protein similarity to curated Arabidopsis enzymes.

Ethanolamine kinase (EC 2.7.1.82)
  genes: Cre06.g291600.t1.1
  ATP + Aminoethanol <=> ADP + H+ + Phosphoethanolamine
Ethanolamine-phosphate cytidylyltransferase (EC 2.7.7.14)
  genes: Cre12.g539000.t1.2
  CTP + H+ + Phosphoethanolamine <=> PPi + CDPethanolamine
Ethanolaminephosphotransferase (EC 2.7.8.1)
  genes: Cre12.g538450.t1.2
  CDPethanolamine + 1,2-Diacyl-sn-glycerol <=> CMP + H+ + L-1-PHOSPHATIDYL-ETHANOLAMINE
Phosphatidylserine decarboxylase (EC 4.1.1.65)
  genes: Cre02.g119600.t1.2
  H+ + L-1-PHOSPHATIDYL-SERINE <=> CO2 + L-1-PHOSPHATIDYL-ETHANOLAMINE

PlantSEED subsystem: Phosphatidylethanolamine biosynthesis.
Class: Lipids
MetaCyc pathways covered: phosphatidylethanolamine biosynthesis I; phosphatidylethanolamine biosynthesis II